Organism: Solanum tuberosum
Source: MapMan bin assignment (PLAZA 5.0)

Genes assigned to this bin (32):
LOC102587163, LOC102595335, LOC102586388, LOC102592272, PGSC0003DMG400000828, LOC102591830, PGSC0003DMG400009304, LOC102592874, PGSC0003DMG400009658, LOC102583062, LOC102592484, LOC102600464, LOC102603798, LOC102585467, LOC102602966, LOC102585438, LOC102590000, LOC102604336, LOC102582650, PPS4, LOC102588048, LOC102589796, LOC102593464, PGSC0003DMG400011688, LOC102589864,
LOC102604067, LOC102585505, LOC102581432, LOC102599201, LOC102602766, LOC102578723, LOC102605067

MapMan bin: RNA biosynthesis > transcriptional regulation > MYB  transcription factor superfamily > transcription factor (GARP)
Identifier: 15.5.2.3
Parent bin: RNA biosynthesis > transcriptional regulation > MYB  transcription factor superfamily
